Coenzyme F420 biosynthesis in Actinomycetospora succinea

Class: Cofactor biosynthesis. Proteins placed by automatic annotation (unreviewed entries).

Member: phosphoenolpyruvate guanylyltransferase (EC 2.7.7.105). Genes: fbiD (EV188_101762, A0A4R6VSP1)
  phosphoenolpyruvate + GTP + H(+) = enolpyruvoyl-2-diphospho-5'-guanosine + diphosphate [RHEA:30519]
